Peptide metabolism in Colibacter massiliensis DSM 103304
Subsystem of AGORA2 Colibacter massiliensis DSM 103304, a genome-scale metabolic model of Colibacter massiliensis DSM 103304, version 2.01. It holds 18 reactions and 4 genes.

reaction | equation | compartment | EC | gene rule | PMID
ALAASP1c: Hydrolysis of L-alanyl-L-aspartate | L-alanyl-L-aspartate + H2O <-> L-alanine + L-aspartate | cytosol | 3.4.11.23 | BQ2674_RS05710 or BQ2674_RS04255 or (BQ2674_RS02625 or BQ2674_RS06045) | -
ALAGLN1c: Hydrolysis of L-alanyl-L-glutamine | L-alanyl-L-glutamine + H2O <-> L-alanine + L-glutamine | cytosol | 3.4.11.23 | BQ2674_RS05710 or BQ2674_RS04255 or (BQ2674_RS06045 or BQ2674_RS02625) | -
ALAGLU1c: Hydrolysis of L-alanyl-L-glutamate | L-alanyl-L-glutamate + H2O <-> L-alanine + L-glutamate | cytosol | 3.4.11.23 | BQ2674_RS05710 or BQ2674_RS04255 or (BQ2674_RS06045 or BQ2674_RS02625) | -
ALAGLY1c: Hydrolysis of L-alanylglycine | L-alanylglycine + H2O <-> L-alanine + Glycine | cytosol | 3.4.11.23 | BQ2674_RS05710 or BQ2674_RS04255 or (BQ2674_RS02625 or BQ2674_RS06045) | -
ALAHIS1c: Hydrolysis of L-alanyl-L-histidine | L-alanyl-L-histidine + H2O <-> L-alanine + L-histidine | cytosol | 3.4.11.23 | BQ2674_RS05710 or BQ2674_RS04255 or (BQ2674_RS02625 or BQ2674_RS06045) | -
ALALEU1c: Hydrolysis of L-alanyl-L-leucine | L-alanyl-L-leucine + H2O <-> L-alanine + L-leucine | cytosol | 3.4.11.23 | BQ2674_RS05710 or BQ2674_RS04255 or (BQ2674_RS02625 or BQ2674_RS06045) | -
ALATHR1c: Hydrolysis of L-alanyl-L-threonine | L-alanyl-L-threonine + H2O <-> L-alanine + L-threonine | cytosol | 3.4.11.23 | BQ2674_RS05710 or BQ2674_RS04255 or (BQ2674_RS02625 or BQ2674_RS06045) | -
METALA1c: Hydrolysis of L-methionyl-L-alanine | H2O + L-methionyl-L-alanine <-> L-alanine + L-methionine | cytosol | 3.4.11.23 | BQ2674_RS05710 or BQ2674_RS04255 or (BQ2674_RS02625 or BQ2674_RS06045) | -
GLYMET1c: Hydrolysis of Glycyl-L-methionine | Glycyl-L-methionine + H2O <-> Glycine + L-methionine | cytosol | 3.4.11.23 | BQ2674_RS05710 or BQ2674_RS04255 or (BQ2674_RS06045 or BQ2674_RS02625) | -
GLYASN1c: Hydrolysis of Glycyl-L-asparagine | Glycyl-L-asparagine + H2O <-> L-asparagine + Glycine | cytosol | 3.4.11.23 | BQ2674_RS05710 or BQ2674_RS04255 or (BQ2674_RS02625 or BQ2674_RS06045) | -
GLYASP1c: Hydrolysis of Glycyl-L-aspartate | Glycyl-L-aspartate + H2O <-> L-aspartate + Glycine | cytosol | 3.4.11.23 | BQ2674_RS05710 or BQ2674_RS04255 or (BQ2674_RS02625 or BQ2674_RS06045) | -
GLYGLN1c: Hydrolysis of Glycyl-L-glutamine | Glycyl-L-glutamine + H2O <-> L-glutamine + Glycine | cytosol | 3.4.11.23 | BQ2674_RS05710 or BQ2674_RS04255 or (BQ2674_RS06045 or BQ2674_RS02625) | -
GLYGLU1c: Hydrolysis of Glycyl-L-glutamate | Glycyl-L-glutamate + H2O <-> L-glutamate + Glycine | cytosol | 3.4.11.23 | BQ2674_RS05710 or BQ2674_RS04255 or (BQ2674_RS02625 or BQ2674_RS06045) | -
GLYLEUHYDROc: Hydrolysis of Glycylleucine | Glycylleucine + H2O <-> Glycine + L-leucine | cytosol | 3.4.11.2 | BQ2674_RS05710 or BQ2674_RS04255 or (BQ2674_RS02625 or BQ2674_RS06045) | -
GLYPHEHYc: Hydrolysis of Glycylphenylalanine | Glycylphenylalanine + H2O <-> Glycine + L-phenylalanine | cytosol | 3.4.11.2 | BQ2674_RS05710 or BQ2674_RS04255 or (BQ2674_RS02625 or BQ2674_RS06045) | -
GLYPROPRO1c: Hydrolysis of Prolylglycine | Glycylproline + H2O <-> Glycine + L-proline | cytosol | 3.4.13.18 | BQ2674_RS05710 or BQ2674_RS04255 or (BQ2674_RS02625 or BQ2674_RS06045) | -
GLYTYR1c: Hydrolysis of Glycyl-L-tyrosine | Glycyl-L-tyrosine + H2O <-> Glycine + L-tyrosine | cytosol | 3.4.11.23 | BQ2674_RS05710 or BQ2674_RS04255 or (BQ2674_RS02625 or BQ2674_RS06045) | -
AMPTASEGC: Gly-Cys aminopeptidase | Gly-Cys + H2O -> L-cysteine + Glycine | cytosol | - | BQ2674_RS05710 or BQ2674_RS04255 or (BQ2674_RS02625 or BQ2674_RS06045) | -